Inositol phosphate metabolism - Pseudoxanthomonas sp. SE1
KEGG pathway psse00562
Organism: Pseudoxanthomonas sp. SE1 (Prokaryotes > Bacteria > other Gammaproteobacteria > Pseudoxanthomonas)
Derived from the reference map by orthology, which does not show that the pathway is active here.
Only part of this genome's gene assignments is listed here.
Class: Metabolism > Carbohydrate metabolism

## Reactions
* 1D-myo-Inositol 3-phosphate => myo-Inositol. 1D-myo-Inositol 3-phosphate + H2O <=> myo-Inositol + Orthophosphate (R01187, EC 3.1.3.25). Catalysed by myo-inositol-1(or 4)-monophosphatase: OY559_05290.
* Inositol 1-phosphate => myo-Inositol. Inositol 1-phosphate + H2O <=> myo-Inositol + Orthophosphate (R01185, EC 3.1.3.25). Catalysed by myo-inositol-1(or 4)-monophosphatase: OY559_05290.
* 3-Oxopropanoate => Acetyl-CoA. 3-Oxopropanoate + CoA + NAD+ <=> Acetyl-CoA + CO2 + NADH + H+ (R00705, EC 1.2.1.18, 1.2.1.27). Catalysed by malonate-semialdehyde dehydrogenase (acetylating) / methylmalonate-semialdehyde dehydrogenase: OY559_06200.
* 3-Oxopropanoate => Acetyl-CoA. 3-Oxopropanoate + CoA + NADP+ <=> Acetyl-CoA + CO2 + NADPH + H+ (R00706, EC 1.2.1.18). Catalysed by malonate-semialdehyde dehydrogenase (acetylating) / methylmalonate-semialdehyde dehydrogenase: OY559_06200.
* Glycerone phosphate => D-Glyceraldehyde 3-phosphate. D-Glyceraldehyde 3-phosphate <=> Glycerone phosphate (R01015, EC 5.3.1.1). Catalysed by triosephosphate isomerase (TIM): tpiA (OY559_12690).
* myo-Inositol 4-phosphate => myo-Inositol. myo-Inositol 4-phosphate + H2O <=> myo-Inositol + Orthophosphate (R01186, EC 3.1.3.25). Catalysed by myo-inositol-1(or 4)-monophosphatase: OY559_05290.
* Phytic acid => D-myo-Inositol 1,2,4,5,6-pentakisphosphate. Phytic acid + H2O <=> D-myo-Inositol 1,2,4,5,6-pentakisphosphate + Orthophosphate (R03371, EC 3.1.3.8). Catalysed by 3-phytase: OY559_04175, OY559_05235.
